A KEGG organism pathway
Organism: Thermocoleostomius sinensis (Prokaryotes > Bacteria > Cyanobacteriota > Thermocoleostomius)
Derived from the reference map by orthology, which does not show that the pathway is active here.

Reaction sequence 1
(1) UMP <=> UDP. ATP + UMP <=> ADP + UDP (R00158, EC 2.7.4.22). Catalysed by uridylate kinase: pyrH (OXH18_08295).
(2) UDP <=> UTP. ATP + UDP <=> ADP + UTP (R00156, EC 2.7.4.6). Catalysed by nucleoside-diphosphate kinase: ndk (OXH18_01045).
(3) UTP => CTP. ATP + UTP + Ammonia <=> ADP + Orthophosphate + CTP (R00571, EC 6.3.4.2). Catalysed by CTP synthase: OXH18_09105. Alternatively: ATP + UTP + L-Glutamine + H2O <=> ADP + Orthophosphate + CTP + L-Glutamate (R00573, EC 6.3.4.2). Catalysed by CTP synthase: OXH18_09105.
(4) CTP <=> CDP. ATP + CDP <=> ADP + CTP (R00570, EC 2.7.4.6). Catalysed by nucleoside-diphosphate kinase: ndk.

Reaction sequence 2
(1) L-Glutamine => Carbamoyl phosphate. 2 ATP + L-Glutamine + HCO3- + H2O <=> 2 ADP + Orthophosphate + L-Glutamate + Carbamoyl phosphate (R00575, EC 6.3.5.5). Catalysed by carbamoyl-phosphate synthase large subunit: carB (OXH18_11290); carbamoyl-phosphate synthase small subunit: carA (OXH18_16910).
(2) Carbamoyl phosphate => N-Carbamoyl-L-aspartate. Carbamoyl phosphate + L-Aspartate <=> Orthophosphate + N-Carbamoyl-L-aspartate (R01397, EC 2.1.3.2). Catalysed by aspartate carbamoyltransferase catalytic subunit: OXH18_19560.
(3) N-Carbamoyl-L-aspartate <=> (S)-Dihydroorotate. (S)-Dihydroorotate + H2O <=> N-Carbamoyl-L-aspartate (R01993, EC 3.5.2.3). Catalysed by dihydroorotase: OXH18_11865, OXH18_08205.
(4) (S)-Dihydroorotate <=> Orotate. (S)-Dihydroorotate + Quinone <=> Orotate + Hydroquinone (R01868, EC 1.3.5.2). Catalysed by dihydroorotate dehydrogenase: OXH18_07585.
(5) Orotate + 5-Phospho-alpha-D-ribose 1-diphosphate <=> Orotidine 5'-phosphate. Orotidine 5'-phosphate + Diphosphate <=> Orotate + 5-Phospho-alpha-D-ribose 1-diphosphate (R01870, EC 2.4.2.10). Catalysed by orotate phosphoribosyltransferase: pyrE (OXH18_12695).
(6) Orotidine 5'-phosphate => UMP. Orotidine 5'-phosphate <=> UMP + CO2 (R00965, EC 4.1.1.23). Catalysed by orotidine-5'-phosphate decarboxylase: pyrF (OXH18_19280).

Reaction sequence 3 (genes listed for only part of it)
(1) Uracil <=> 5,6-Dihydrouracil. Reaction R00978 or R00977. No gene is listed for this step.
(2) 5,6-Dihydrouracil <=> 3-Ureidopropionate. 5,6-Dihydrouracil + H2O <=> 3-Ureidopropionate (R02269, EC 3.5.2.2). Catalysed by dihydropyrimidinase: hydA (OXH18_08070).
(3) 3-Ureidopropionate => beta-Alanine. 3-Ureidopropionate + H2O <=> beta-Alanine + CO2 + Ammonia (R00905, EC 3.5.1.6). Catalysed by beta-ureidopropionase / N-carbamoyl-L-amino-acid hydrolase: OXH18_20715.
(4) New starting compound: Thymine <=> (R)-5,6-Dihydrothymine. Reaction R01415 or R11026. No gene is listed for this step.
(5) (R)-5,6-Dihydrothymine <=> (R)-3-Ureidoisobutyrate. (R)-5,6-Dihydrothymine + H2O <=> (R)-3-Ureidoisobutyrate (R03055, EC 3.5.2.2). Catalysed by dihydropyrimidinase: hydA.
(6) (R)-3-Ureidoisobutyrate => (R)-3-Amino-2-methylpropanoate. (R)-3-Ureidoisobutyrate + H2O <=> (R)-3-Amino-2-methylpropanoate + CO2 + Ammonia (R04666, EC 3.5.1.6). Catalysed by beta-ureidopropionase / N-carbamoyl-L-amino-acid hydrolase: OXH18_20715.

Reaction sequence 4 (genes listed for only part of it)
(1) UDP => dUDP. Reaction R02018. No gene is listed for this step.
(2) dUDP <=> dUTP. ATP + dUDP <=> ADP + dUTP (R02331, EC 2.7.4.6). Catalysed by nucleoside-diphosphate kinase: ndk.
(3) dUTP => dUMP. Reaction R02100. No gene is listed for this step.
(4) dUMP => dTMP. 5,10-Methylenetetrahydrofolate + dUMP + NADPH + H+ <=> Tetrahydrofolate + dTMP + NADP+ (R06613, EC 2.1.1.148). Catalysed by thymidylate synthase (FAD): thyX (OXH18_01545).
(5) dTMP => dTDP. ATP + dTMP <=> ADP + dTDP (R02094, EC 2.7.4.9). Catalysed by dTMP kinase: tmk (OXH18_14805).
(6) dTDP <=> dTTP. ATP + dTDP <=> ADP + dTTP (R02093, EC 2.7.4.6). Catalysed by nucleoside-diphosphate kinase: ndk.

Further reactions
* Uracil => UMP. UMP + Diphosphate <=> Uracil + 5-Phospho-alpha-D-ribose 1-diphosphate (R00966, EC 2.4.2.9). Catalysed by uracil phosphoribosyltransferase: upp (OXH18_04690), upp (OXH18_20240); pyrimidine operon attenuation protein / uracil phosphoribosyltransferase: pyrR (OXH18_14060).
* UMP => Uridine. UMP + H2O <=> Uridine + Orthophosphate (R00963, EC 3.1.3.5). Catalysed by 5'/3'-nucleotidase: surE (OXH18_00710), surE (OXH18_17780).
* dUMP => dUDP. ATP + dUMP <=> ADP + dUDP (R02098, EC 2.7.4.9). Catalysed by dTMP kinase: tmk.
* dUMP => Deoxyuridine. dUMP + H2O <=> Deoxyuridine + Orthophosphate (R02102, EC 3.1.3.5). Catalysed by 5'/3'-nucleotidase: surE.
* dTMP => Thymidine. dTMP + H2O <=> Thymidine + Orthophosphate (R01569, EC 3.1.3.5). Catalysed by 5'/3'-nucleotidase: surE.
* dTTP => dTMP. dTTP + H2O <=> dTMP + Diphosphate (R11323, EC 3.6.1.-). Catalysed by nucleoside triphosphate pyrophosphatase: OXH18_19025.
* UTP => UMP. UTP + H2O <=> UMP + Diphosphate (R00662, EC 3.6.1.-). Catalysed by nucleoside triphosphate pyrophosphatase: OXH18_19025.
* UTP => dUTP. dUTP + Thioredoxin disulfide + H2O <=> UTP + Thioredoxin (R02023, EC 1.17.4.2). Catalysed by ribonucleotide reductase, class II: nrdJ (OXH18_06745).
* CTP => CMP. CTP + H2O <=> CMP + Diphosphate (R00515, EC 3.6.1.-). Catalysed by nucleoside triphosphate pyrophosphatase: OXH18_19025.
* Cytosine => Uracil. Cytosine + H2O <=> Uracil + Ammonia (R00974, EC 3.5.4.1). Catalysed by cytosine/creatinine deaminase: codA (OXH18_02210), OXH18_23605.
* CMP => Cytidine. CMP + H2O <=> Cytidine + Orthophosphate (R00511, EC 3.1.3.5). Catalysed by 5'/3'-nucleotidase: surE.
* CMP <=> CDP. ATP + CMP <=> ADP + CDP (R00512, EC 2.7.4.25). Catalysed by pantoate ligase / CMP/dCMP kinase: OXH18_20410.
* dCDP <=> dCTP. ATP + dCDP <=> ADP + dCTP (R02326, EC 2.7.4.6). Catalysed by nucleoside-diphosphate kinase: ndk.
* dCMP => Deoxycytidine. dCMP + H2O <=> Deoxycytidine + Orthophosphate (R01664, EC 3.1.3.5). Catalysed by 5'/3'-nucleotidase: surE.
* dCMP <=> dCDP. ATP + dCMP <=> ADP + dCDP (R01665, EC 2.7.4.25). Catalysed by pantoate ligase / CMP/dCMP kinase: OXH18_20410.
* 2'-Deoxy-5-hydroxymethylcytidine-5'-diphosphate => 2'-Deoxy-5-hydroxymethylcytidine-5'-triphosphate. 2'-Deoxy-5-hydroxymethylcytidine-5'-diphosphate + ATP <=> 2'-Deoxy-5-hydroxymethylcytidine-5'-triphosphate + ADP (R00139, EC 2.7.4.6). Catalysed by nucleoside-diphosphate kinase: ndk.
* dCTP => dUTP. dCTP + H2O <=> dUTP + Ammonia (R02325, EC 3.5.4.13). Catalysed by dCTP deaminase: dcd (OXH18_01205).
* CTP => dCTP. dCTP + Thioredoxin disulfide + H2O <=> CTP + Thioredoxin (R02022, EC 1.17.4.2). Catalysed by ribonucleotide reductase, class II: nrdJ.
* 5-Methylcytosine => Thymine. 5-Methylcytosine + H2O <=> Thymine + Ammonia (R01411, EC 3.5.4.1). Catalysed by cytosine/creatinine deaminase: codA, OXH18_23605.
* 3'-UMP => Uridine. 3'-UMP + H2O <=> Uridine + Orthophosphate (R01877, EC 3.1.3.6). Catalysed by 5'/3'-nucleotidase: surE.
* 3'-CMP => Cytidine. 3'-CMP + H2O <=> Cytidine + Orthophosphate (R02370, EC 3.1.3.6). Catalysed by 5'/3'-nucleotidase: surE.

This pathway is Pyrimidine metabolism - Thermocoleostomius sinensis.
KEGG pathway tsin00240
Class: Metabolism > Nucleotide metabolism

Modules complete in this genome
* Pyrimidine ribonucleotide biosynthesis, UMP => UDP/UTP,CDP/CTP (M00052)
